One subsystem of EMBL GEMs Microbacterium foliorum DSM 12966, a genome-scale metabolic model of Microbacterium foliorum DSM 12966: 6 reactions and 4 genes.
The model file names no subsystems; reactions are grouped by the subsystem or pathway that their identifiers have in BiGG, VMH, KEGG or MetaCyc, so a group may be only a fragment of its pathway.

1. Acyl Carrier Protein Synthase, EC 3.6.1.-
   CoA + H2O => 2 H+ + Pantetheine 4'-phosphate + Adenosine 3',5'-bisphosphate  (cytosol)
   Genes: DXT68_RS02130 [WP_045254485_1]

2. Hydroxymethylpyrimidine kinase (CTP)
   4-Amino-5-hydroxymethyl-2-methylpyrimidine + CTP => 4-Amino-2-methyl-5-phosphomethylpyrimidine + CDP + H+  (cytosol)
   Genes: DXT68_RS11005 [WP_045252690_1]

3. Hydroxymethylpyrimidine kinase (UTP)
   4-Amino-5-hydroxymethyl-2-methylpyrimidine + UTP => 4-Amino-2-methyl-5-phosphomethylpyrimidine + H+ + UDP  (cytosol)
   Genes: DXT68_RS11005 [WP_045252690_1]

4. Hydroxymethylpyrimidine kinase (GTP)
   4-Amino-5-hydroxymethyl-2-methylpyrimidine + GTP => 4-Amino-2-methyl-5-phosphomethylpyrimidine + GDP + H+  (cytosol)
   Genes: DXT68_RS11005 [WP_045252690_1]

5. 2C-methyl-D-erythritol 2,4 cyclodiphosphate dehydratase
   2-C-methyl-D-erythritol 2,4-cyclodiphosphate + H+ + Ferredoxin (reduced form 4:2) => 1-hydroxy-2-methyl-2-(E)-butenyl 4-diphosphate + H2O + Ferredoxin (oxidized form 4:2)  (cytosol)
   Genes: WP_017830970.1

6. Phosphopantothenate-cysteine ligase, EC 6.3.2.5
   D-4'-Phosphopantothenate + CTP + L-Cysteine => N-((R)-4-Phosphopantothenoyl)-L-cysteine + CDP + H+ + Phosphate  (cytosol)
   Genes: coaBC [WP_045253266_1]

Subsystem: Vitamins and Cofactor Biosynthesis